A KEGG organism pathway
Organism: Cyanobacterium aponinum (Prokaryotes > Bacteria > Cyanobacteriota > Cyanobacterium)
The steps and any description are KEGG's general ones. This genome's genes are matched to them by orthology.

[Reactions]
L-Glutamate => L-Glutamyl 5-phosphate. ATP + L-Glutamate <=> ADP + L-Glutamyl 5-phosphate (R00239, EC 2.7.2.11). Catalysed by glutamate 5-kinase: Cyan10605_2562.
L-Glutamyl 5-phosphate => L-Glutamate 5-semialdehyde. L-Glutamate 5-semialdehyde + Orthophosphate + NADP+ <=> L-Glutamyl 5-phosphate + NADPH + H+ (R03313, EC 1.2.1.41). Catalysed by glutamate-5-semialdehyde dehydrogenase: Cyan10605_0631, Cyan10605_2766.

Name of this pathway: Carbapenem biosynthesis - Cyanobacterium aponinum
KEGG pathway can00332
Class: Metabolism > Biosynthesis of other secondary metabolites
